Isopentenyl diphosphate biosynthesis via DXP pathway in Idiomarina xiamenensis 10-D-4

Class: Isoprenoid biosynthesis. Proteins placed by automatic annotation (unreviewed entries).

Sub-pathway: isopentenyl diphosphate from 1-deoxy-D-xylulose 5-phosphate
Step 1 of 6: 1-deoxy-D-xylulose-5-phosphate reductoisomerase (EC 1.1.1.267). Genes: dxr (A10D4_04510, K2KQW0)
  2-C-methyl-D-erythritol 4-phosphate + NADP(+) = 1-deoxy-D-xylulose 5-phosphate + NADPH + H(+) [RHEA:13717]
Step 2 of 6: 2-C-methyl-D-erythritol 4-phosphate cytidylyltransferase (EC 2.7.7.60). Genes: ispD (A10D4_04245, K2KAF1)
  2-C-methyl-D-erythritol 4-phosphate + CTP + H(+) = 4-CDP-2-C-methyl-D-erythritol + diphosphate [RHEA:13429]
Step 3 of 6: 4-(cytidine 5'-diphospho)-2-C-methyl-D-erythritol kinase (EC 2.7.1.148). Genes: ispE (A10D4_09274, K2KYL0)
  4-CDP-2-C-methyl-D-erythritol + ATP = 4-CDP-2-C-methyl-D-erythritol 2-phosphate + ADP + H(+) [RHEA:18437]
Step 4 of 6: 2-C-methyl-D-erythritol 2,4-cyclodiphosphate synthase (EC 4.6.1.12). Genes: ispF (A10D4_04240, K2KDJ5)
  4-CDP-2-C-methyl-D-erythritol 2-phosphate = 2-C-methyl-D-erythritol 2,4-cyclic diphosphate + CMP [RHEA:23864]
Step 5 of 6: (E)-4-hydroxy-3-methylbut-2-enyl-diphosphate synthase (flavodoxin) (EC 1.17.7.3). Genes: ispG (A10D4_02750, K2KBQ7)
  (2E)-4-hydroxy-3-methylbut-2-enyl diphosphate + oxidized [flavodoxin] + H2O + 2 H(+) = 2-C-methyl-D-erythritol 2,4-cyclic diphosphate + reduced [flavodoxin] [RHEA:43604]
Step 6 of 6: 4-hydroxy-3-methylbut-2-enyl diphosphate reductase (EC 1.17.7.4). Genes: ispH (A10D4_11469, K2KT66)
  isopentenyl diphosphate + 2 oxidized [2Fe-2S]-[ferredoxin] + H2O = (2E)-4-hydroxy-3-methylbut-2-enyl diphosphate + 2 reduced [2Fe-2S]-[ferredoxin] + 2 H(+) [RHEA:24488]
  dimethylallyl diphosphate + 2 oxidized [2Fe-2S]-[ferredoxin] + H2O = (2E)-4-hydroxy-3-methylbut-2-enyl diphosphate + 2 reduced [2Fe-2S]-[ferredoxin] + 2 H(+) [RHEA:24825]
